Organism: Homo sapiens
Evidence: text mining, prediction, high-throughput screens or automatic expansion of pathway diagrams; not curated as such by hand

Text-mined or predicted regulation:
- E2F4 (Transcription factor E2F4) regulates transcription of [this gene product] [HTRIdb, PAZAR, DoRothEA confidence D; PMID 17531812]
- Transcription factors without a cited paper, each regulates transcription of [this gene product]: CEBPA, CTCF, E2F1, EGR1, ETS1, GATA2, HNF4A, MITF, STAT1, ZNF263 [PAZAR, DoRothEA confidence D]; E2F6, NRF1 [ENCODE-proximal]; HHEX, SIX2 [ReMap, DoRothEA confidence D]; HSF1 [ARACNe-GTEx, ReMap, DoRothEA confidence C]; MYC [RegNetwork, TRED, DoRothEA confidence D]

Target: RANBP3
Identifier: Q9H6Z4
Protein name: Ran-binding protein 3